Phosphatidylethanolamine biosynthesis in Halomonas caseinilytica

Class: Phospholipid metabolism. Proteins placed by automatic annotation (unreviewed entries).

Sub-pathway: phosphatidylethanolamine from CDP-diacylglycerol
Step 2 of 2: phosphatidylserine decarboxylase (EC 4.1.1.65). Genes: psd (SAMN05192556_11718, A0A1M7AZR2)
  a 1,2-diacyl-sn-glycero-3-phospho-L-serine + H(+) = a 1,2-diacyl-sn-glycero-3-phosphoethanolamine + CO2 [RHEA:20828]
